Organism: Dissostichus mawsoni. Proteins placed by automatic annotation (unreviewed entries).

Member. Genes: F7725_012847 (A0A7J5YNT8)
  cholesterol(in) = cholesterol(out) [RHEA:39747]
Member: galactosylceramidase (EC 3.2.1.46); glucosylceramidase (EC 3.2.1.45). Genes: F7725_018431 (A0A7J5XRG9)
  beta-D-glucosyl-N-(9Z-octadecenoyl)-sphing-4E-enine + cholesterol = N-(9Z-octadecenoyl)-sphing-4-enine + cholesteryl 3-beta-D-glucoside [RHEA:58324]
  cholesteryl 3-beta-D-glucoside + H2O = cholesterol + D-glucose [RHEA:11956]
  a beta-D-galactosyl-(1<->1')-N-acylsphing-4-enine + H2O = D-galactose + an N-acylsphing-4-enine [RHEA:14297]
  a beta-D-glucosyl-(1<->1')-N-acylsphing-4-enine + cholesterol = cholesteryl 3-beta-D-glucoside + an N-acylsphing-4-enine [RHEA:58264]
  1-(beta-D-galactosyl)-N-dodecanoylsphing-4-enine + cholesterol = cholesteryl 3-beta-D-galactoside + N-dodecanoylsphing-4-enine [RHEA:70255]
  a beta-D-glucosyl-(1<->1')-N-acylsphing-4-enine + H2O = an N-acylsphing-4-enine + D-glucose [RHEA:13269]
  a beta-D-galactosyl-(1<->1')-N-acylsphing-4-enine + cholesterol = cholesteryl 3-beta-D-galactoside + an N-acylsphing-4-enine [RHEA:70235]
  beta-D-glucosyl-N-octanoylsphing-4E-enine + cholesterol = N-octanoylsphing-4-enine + cholesteryl 3-beta-D-glucoside [RHEA:70303]
  beta-D-glucosyl-(1<->1')-N-(15Z-tetracosenoyl)-sphing-4-enine + cholesterol = N-(15Z-tetracosenoyl)-sphing-4-enine + cholesteryl 3-beta-D-glucoside [RHEA:70315]
  a beta-D-xylosyl-(1<->1')-N-acylsphing-4-enine + cholesterol = cholesteryl 3-beta-D-xyloside + an N-acylsphing-4-enine [RHEA:70239]
  beta-D-xylosyl-(1<->1')-N-(9Z-octadecenoyl)-sphing-4-enine + cholesterol = cholesteryl 3-beta-D-xyloside + N-(9Z-octadecenoyl)-sphing-4-enine [RHEA:70251]
  beta-D-glucosyl-N-dodecanoylsphing-4-enine + cholesterol = N-dodecanoylsphing-4-enine + cholesteryl 3-beta-D-glucoside [RHEA:70307]
  beta-D-glucosyl-(1<->1)-N-octadecanoylsphing-4-enine + cholesterol = cholesteryl 3-beta-D-glucoside + N-octadecanoylsphing-4-enine [RHEA:70311]

Pathway: cholesterol metabolism (steroid metabolism) in Dissostichus mawsoni.
